Glycolysis in Halalkaliarchaeum desulfuricum

Class: Carbohydrate degradation. Proteins placed by automatic annotation (unreviewed entries).

Sub-pathway: D-glyceraldehyde 3-phosphate and glycerone phosphate from D-glucose
Step 2 of 4: glucose-6-phosphate isomerase (EC 5.3.1.9). Genes: pgi (AArcSl_1037, A0A343THV3)
  alpha-D-glucose 6-phosphate = beta-D-fructose 6-phosphate [RHEA:11816]

Sub-pathway: D-glyceraldehyde 3-phosphate from glycerone phosphate
Step 1 of 1: triose-phosphate isomerase (EC 5.3.1.1). Genes: tpiA (AArcSl_0500, A0A343TGC9)
  D-glyceraldehyde 3-phosphate = dihydroxyacetone phosphate [RHEA:18585]

Sub-pathway: pyruvate from D-glyceraldehyde 3-phosphate
Step 1 of 5: glyceraldehyde-3-phosphate dehydrogenase (phosphorylating) (EC 1.2.1.12); glyceraldehyde-3-phosphate dehydrogenase (NAD(P)(+)) (phosphorylating) (EC 1.2.1.59). Genes: gap2 (AArcSl_1168, A0A343TI80)
  D-glyceraldehyde 3-phosphate + phosphate + NAD(+) = (2R)-3-phospho-glyceroyl phosphate + NADH + H(+) [RHEA:10300]
  D-glyceraldehyde 3-phosphate + phosphate + NADP(+) = (2R)-3-phospho-glyceroyl phosphate + NADPH + H(+) [RHEA:10296]
Step 2 of 5: phosphoglycerate kinase (EC 2.7.2.3). Genes: pgk (AArcSl_1431, A0A343TIY9)
  (2R)-3-phosphoglycerate + ATP = (2R)-3-phospho-glyceroyl phosphate + ADP [RHEA:14801]
Step 3 of 5: phosphoglycerate mutase (2,3-diphosphoglycerate-dependent) (EC 5.4.2.11); phosphoglycerate mutase (2,3-diphosphoglycerate-independent) (EC 5.4.2.12). Genes: gpmI (AArcSl_2857, A0A343TN00)
  (2R)-2-phosphoglycerate = (2R)-3-phosphoglycerate [RHEA:15901]
Step 4 of 5: phosphopyruvate hydratase (EC 4.2.1.11). Genes: eno (AArcSl_2729, A0A343TMM2)
  (2R)-2-phosphoglycerate = phosphoenolpyruvate + H2O [RHEA:10164]
Step 5 of 5: pyruvate kinase (EC 2.7.1.40). Genes: pyk (AArcSl_2802, A0A343TMU5)
  pyruvate + ATP = phosphoenolpyruvate + ADP + H(+) [RHEA:18157]
